Organism: Coprinellus micaceus. Proteins placed by automatic annotation (unreviewed entries).

Sub-pathway: (S)-tetrahydrodipicolinate from L-aspartate
Step 2 of 4: aspartate-semialdehyde dehydrogenase (EC 1.2.1.11). Genes: FA13DRAFT_1797802 (A0A4Y7SPG1), FA13DRAFT_1628449 (A0A4Y7TFE5)
  L-aspartate 4-semialdehyde + phosphate + NADP(+) = 4-phospho-L-aspartate + NADPH + H(+) [RHEA:24284]

Pathway: L-lysine biosynthesis via DAP pathway (amino-acid biosynthesis) in Coprinellus micaceus.
